L-arginine biosynthesis in Corallococcus carmarthensis

Class: Amino-acid biosynthesis. Proteins placed by automatic annotation (unreviewed entries).

Sub-pathway: N(2)-acetyl-L-ornithine from L-glutamate
Step 2 of 4: acetylglutamate kinase (EC 2.7.2.8). Genes: argB (D7X32_22350, A0A3A8KG52)
  N-acetyl-L-glutamate + ATP = N-acetyl-L-glutamyl 5-phosphate + ADP [RHEA:14629]
Step 3 of 4: N-acetyl-gamma-glutamyl-phosphate reductase (EC 1.2.1.38). Genes: argC (D7X32_41100, A0A3A8JIK2), argC (D7X32_22325, A0A3A8K115)
  N-acetyl-L-glutamate 5-semialdehyde + phosphate + NADP(+) = N-acetyl-L-glutamyl 5-phosphate + NADPH + H(+) [RHEA:21588]
Step 4 of 4: acetylornithine transaminase (EC 2.6.1.11). Genes: argD (D7X32_44280, A0A3A8JAD7)
  N(2)-acetyl-L-ornithine + 2-oxoglutarate = N-acetyl-L-glutamate 5-semialdehyde + L-glutamate [RHEA:18049]

Sub-pathway: carbamoyl phosphate from bicarbonate
Step 1 of 1: carbamoyl-phosphate synthase (glutamine-hydrolyzing) (EC 6.3.5.5). Genes: carA (D7X32_07890, A0A3A8KBX9)
  hydrogencarbonate + L-glutamine + 2 ATP + H2O = carbamoyl phosphate + L-glutamate + 2 ADP + phosphate + 2 H(+) [RHEA:18633]
  L-glutamine + H2O = L-glutamate + NH4(+) [RHEA:15889]
Step 1 of 1: carbamoyl-phosphate synthase (glutamine-hydrolyzing) (EC 6.3.5.5); carbamoyl-phosphate synthase (ammonia) (EC 6.3.4.16). Genes: carB (D7X32_37255, A0A3A8K0K3)
  hydrogencarbonate + L-glutamine + 2 ATP + H2O = carbamoyl phosphate + L-glutamate + 2 ADP + phosphate + 2 H(+) [RHEA:18633]
  hydrogencarbonate + NH4(+) + 2 ATP = carbamoyl phosphate + 2 ADP + phosphate + 2 H(+) [RHEA:18029]

Sub-pathway: L-arginine from L-ornithine and carbamoyl phosphate
Step 3 of 3: argininosuccinate lyase (EC 4.3.2.1). Genes: argH (D7X32_22340, A0A3A8KEF9)
  2-(N(omega)-L-arginino)succinate = fumarate + L-arginine [RHEA:24020]

Not placed at a step:
Member: N-succinylornithine carbamoyltransferase (EC 2.1.3.11). Genes: argF' (D7X32_22355, A0A3A8K926)
  N(2)-succinyl-L-ornithine + carbamoyl phosphate = N(2)-succinyl-L-citrulline + phosphate + H(+) [RHEA:25884]
Other members. Genes: argR (D7X32_22360, A0A3A8K054), argG (D7X32_22335, A0A3A8K9I9)
